ADP-L-glycero-beta-D-manno-heptose biosynthesis in Pseudomonas silesiensis

Class: Nucleotide-sugar biosynthesis. Proteins placed by automatic annotation (unreviewed entries).

Sub-pathway: ADP-L-glycero-beta-D-manno-heptose from D-glycero-beta-D-manno-heptose 7-phosphate
Step 3 of 4: D-glycero-beta-D-manno-heptose 1-phosphate adenylyltransferase (EC 2.7.7.70); D-glycero-beta-D-manno-heptose-7-phosphate kinase (EC 2.7.1.167). Genes: hldE (PMA3_01870, A0A191YMM2)
  D-glycero-beta-D-manno-heptose 1-phosphate + ATP + H(+) = ADP-D-glycero-beta-D-manno-heptose + diphosphate [RHEA:27465]
  D-glycero-beta-D-manno-heptose 7-phosphate + ATP = D-glycero-beta-D-manno-heptose 1,7-bisphosphate + ADP + H(+) [RHEA:27473]
